Pathway: Glycerophospholipid metabolism - Flavobacterium acetivorans
KEGG pathway fav00564
Organism: Flavobacterium acetivorans (Prokaryotes > Bacteria > Bacteroidota > Flavobacterium)
The steps and any description are KEGG's general ones. This genome's genes are matched to them by orthology.
Only part of this genome's gene assignments is listed here.
Class: Metabolism > Lipid metabolism

## Reactions
* Phosphatidate => CDP-diacylglycerol. CTP + Phosphatidate <=> Diphosphate + CDP-diacylglycerol (R01799, EC 2.7.7.41). Catalysed by phosphatidate cytidylyltransferase: LNP19_08700.
* Phosphatidylglycerol => Cardiolipin. 2 Phosphatidylglycerol <=> Cardiolipin + Glycerol (R07390, EC 2.7.8.-). Catalysed by cardiolipin synthase A/B: LNP19_14300.

## Modules complete in this genome
* Phosphatidylethanolamine (PE) biosynthesis, PA => PS => PE (M00093)
